# Htr2c
Organism: Rattus norvegicus (translated from human by orthology)
Evidence: text mining, prediction, high-throughput screens or automatic expansion of pathway diagrams; not curated as such by hand
Identifier: A0A8I6A845

Text-mined or predicted regulation:
- Prkacb acts on Htr2c [NetworKIN; PMID 17570479]
- Rps6ka3 acts on Htr2c [NetworKIN; PMID 17570479]
- A0A8I5ZRK0 induces transcription of Htr2c [ExTRI; PMID 22832356]
- Mbd1 induces transcription of Htr2c [ExTRI; PMID 18385101]
- Spi1 induces transcription of Htr2c [ExTRI; PMID 22832356]
- Transcription factors without a cited paper, each regulates transcription of Htr2c: A0A8I5ZMQ8, Foxa1, Tfap2c [PAZAR, DoRothEA confidence D]